One subsystem of EMBL GEMs Bosea vaviloviae Vaf18, a genome-scale metabolic model of Bosea vaviloviae Vaf18: 7 reactions and 11 genes.
The model file names no subsystems; reactions are grouped by the subsystem or pathway that their identifiers have in BiGG, VMH, KEGG or MetaCyc, so a group may be only a fragment of its pathway.

1. Acetyl-CoA synthetase, EC 6.2.1.1
   Acetate + ATP + CoA -> Acetyl-CoA + AMP + Diphosphate  (cytosol)
   Genes: WP_069688654.1 or WP_069693025.1 or (WP_069691796.1 and WP_069693025.1)

2. (S)-Malate:(acceptor) oxidoreductase, EC 1.1.5.4
   FAD + L-Malate -> FADH2 + Oxaloacetate  (cytosol)
   Genes: WP_083269652.1

3. Oxaloacetate decarboxylase, EC 4.1.1.3
   H+ + Oxaloacetate -> CO2 + Pyruvate  (cytosol)
   Genes: WP_069690043.1

4. Pyruvate decarboxylase, EC 4.1.1.1
   H+ + Pyruvate -> Acetaldehyde + CO2  (cytosol)
   Genes: WP_069691036.1

5. Alcohol dehydrogenase  reverse rxn  acetaldehyde   ethanol, EC 1.1.1.71
   Acetaldehyde + H+ + NADH -> Ethanol + NAD+  (cytosol)
   Genes: WP_069690267.1 or WP_069693849.1

6. Alcohol dehydrogenase (ethanol), EC 1.1.1.71
   Ethanol + NAD+ <-> Acetaldehyde + H+ + NADH  (cytosol)
   Genes: WP_069689949.1 or WP_069690267.1 or WP_069692938.1 or WP_069693849.1 or WP_069694216.1

7. D-Lactaldehyde NAD+ oxidoreductase (glutathione-formylating)
   Reduced glutathione + D-Lactaldehyde + NAD+ <-> H+ + (R)-S-Lactoylglutathione + NADH  (cytosol)
   Genes: WP_069692938.1

Genes: WP_069688654.1, WP_069693025.1, WP_069691796.1, WP_069690267.1, WP_069693849.1, WP_069689949.1, WP_069692938.1, WP_069694216.1, WP_083269652.1, WP_069690043.1, WP_069691036.1

Subsystem: Pyruvate metabolism